Carbohydrate-active enzymes of one genome, by CAZy family (locus or protein name [GenBank protein]).
Glycoside Hydrolases (GH) in 33 proteins; GlycosylTransferases (GT) in 48 proteins; Polysaccharide Lyases (PL) in 1 proteins; Carbohydrate Esterases (CE) in 1 proteins; Carbohydrate-Binding Modules (CBM) in 7 proteins

GH1 (1): BAU07_07470 [ANN76970.1]
GH3 (2): BAU07_17715 [ANN78710.1]; BAU07_17585 [ANN78689.1]
GH13 (2): BAU07_11095 [ANN77579.1]; BAU07_11070 [ANN77576.1]
GH19 (1): BAU07_18830 [ANN78900.1]
GH23 (3): BAU07_21550 [ANN79365.1]; BAU07_24560 [ANN80760.1]; BAU07_05460 [ANN76641.1]
GH23+CBM50+CBM50 (1): BAU07_22335 [ANN79492.1]
GH24 (1): BAU07_06510 [ANN76811.1]
GH31 (1): BAU07_06110 [ANN80280.1]
GH73 (2): BAU07_15295 [ANN78286.1]; BAU07_06545 [ANN76818.1]
GH77 (1): BAU07_11075 [ANN77577.1]
GH102 (1): BAU07_24040 [ANN80741.1]
GH103 (2): BAU07_08345 [ANN77116.1]; BAU07_16005 [ANN80536.1]
GH133 (1): BAU07_17630 [ANN78694.1]
GH186 (2): BAU07_07330 (MdoD) [ANN80309.1]; BAU07_24015 (MdoG) [ANN80740.1]
GHnc (4): BAU07_26140 [ANN80897.1]; BAU07_07835 [ANN80322.1]; BAU07_17625 [ANN78693.1]; BAU07_11680 [ANN77678.1]
GHnc+GH13 (1): BAU07_11100 [ANN77580.1]
GT1 (2): BAU07_15705 [ANN78360.1]; BAU07_00025 [ANN75719.1]
GT2 (11): BAU07_16410 [ANN78478.1]; BAU07_18600 [ANN78860.1]; BAU07_24910 [ANN80767.1]; BAU07_05415 [ANN76633.1]; BAU07_22060 [ANN79448.1]; BAU07_09275 [ANN77272.1]; BAU07_18615 [ANN78863.1]; BAU07_24850 (fragment) [ANN79914.1]; BAU07_05390 [ANN76629.1]; BAU07_24020 [ANN79775.1]; BAU07_24420 [ANN79842.1]
GT4 (15): BAU07_24855 [ANN79915.1]; BAU07_14875 [ANN78205.1]; BAU07_03300 [ANN76270.1]; BAU07_18610 [ANN78862.1]; BAU07_05440 [ANN76637.1]; BAU07_24610 [ANN79871.1]; BAU07_00920 [ANN75874.1]; BAU07_07475 [ANN76971.1]; BAU07_24845 (fragment) [ANN79913.1]; BAU07_18625 [ANN78865.1]; BAU07_05405 [ANN76631.1]; BAU07_09280 [ANN77273.1]; BAU07_24880 [ANN79920.1]; BAU07_13215 [ANN80473.1]; BAU07_09265 [ANN77270.1]
GT5 (1): BAU07_11105 [ANN77581.1]
GT9 (4): BAU07_24835 [ANN79911.1]; BAU07_04810 [ANN80245.1]; BAU07_05410 [ANN76632.1]; BAU07_09300 [ANN77276.1]
GT19 (1): BAU07_15045 [ANN78239.1]
GT20 (1): BAU07_17640 [ANN78696.1]
GT28 (1): BAU07_05980 [ANN76720.1]
GT30 (1): BAU07_24830 [ANN79910.1]
GT35 (1): BAU07_01830 [ANN76028.1]
GT41 (1): BAU07_15440 [ANN78314.1]
GT51 (4): BAU07_09885 [ANN80377.1]; BAU07_22850 [ANN79578.1]; BAU07_16505 [ANN78494.1]; BAU07_25485 [ANN80017.1]
GT73 (1): BAU07_09400 [ANN80366.1]
GT84+GH189+GH94 (1): BAU07_19485 [ANN79008.1]
GT119 (2): BAU07_05975 [ANN76719.1]; BAU07_23265 [ANN79647.1]
GT121 (1): BAU07_01860 [ANN76034.1]
PL1 (1): BAU07_03335 [ANN76275.1]
CE11 (1): BAU07_06010 [ANN76724.1]
CBM48+GH13 (4): BAU07_11090 [ANN80400.1]; BAU07_19645 [ANN79032.1]; BAU07_11085 [ANN77578.1]; BAU07_11080 [ANN80399.1]
CBM50 (2): BAU07_17665 [ANN80575.1]; BAU07_11305 [ANN77614.1]

The entry described above is Bordetella flabilis AU10664.